EMBL GEMs Porphyrobacter neustonensis DSM 9434: 4 hydroxyphenylacetate catabolism
Organism: Porphyrobacter neustonensis DSM 9434
5 reactions and 1 gene.
The model file names no subsystems; reactions are grouped by the subsystem or pathway that their identifiers have in BiGG, VMH, KEGG or MetaCyc, so a group may be only a fragment of its pathway.

reaction | equation | compartment | EC | gene rule | PMID
4HOXPACMOF: 4 hydroxyphenylacetate 3 monooxygenase FADH2 | FADH2 + O2 + 4-Hydroxyphenylacetate => FAD + H2O + 3-4-Dihydroxyphenylacetate | cytosol | 1.14.14.9 | - | -
DHPDO: 3 4 dihydroxyphenylacetate 2 3 dioxygenase | O2 + 3-4-Dihydroxyphenylacetate => H+ + 2-Hydroxy-5-carboxymethylmuconate-Semialdehyde | cytosol | 1.13.11.15 | - | -
OPTCCL: 5 carboxy 2 oxohept 3 enedioate decarboxylation | H+ + 5-Carboxy-2-oxohept-3-enedioate => CO2 + 2-Hydroxyhepta-2-4-dienedioate | cytosol | - | WP_068349427.1 | -
2HH24DDH: 2hh24dd hydratase | H2O + 2-Hydroxyhepta-2-4-dienedioate => 4-Hydroxy-2-ketopimelate | cytosol | - | - | -
4H2KPILY: 4h2kpi Lyase | 4-Hydroxy-2-ketopimelate => Pyruvate + Succinic semialdehyde | cytosol | 4.1.2.52 | - | -